Spipo10G0007900 targets
Spirodela polyrhiza, PlantRegMap

Method: promoter scan with the factor's binding motif, no further support

Genes with the motif in their promoter (1840):
Spipo0G0001300, Spipo0G0001400, Spipo0G0002300, Spipo0G0003000, Spipo0G0003100, Spipo0G0004100, Spipo0G0004600, Spipo0G0005700, Spipo0G0006000, Spipo0G0006100, Spipo0G0006200, Spipo0G0006900, Spipo0G0007700, Spipo0G0008400, Spipo0G0008600, Spipo0G0009100, Spipo0G0009300, Spipo0G0009400, Spipo0G0011000, Spipo0G0011500, Spipo0G0012300, Spipo0G0013700, Spipo0G0013800, Spipo0G0015300, Spipo0G0019600,
Spipo0G0020300, Spipo0G0020600, Spipo0G0020800, Spipo0G0021500, Spipo0G0023100, Spipo0G0024900, Spipo0G0025300, Spipo0G0025800, Spipo0G0025900, Spipo0G0027200, Spipo0G0028900, Spipo0G0029800, Spipo0G0030400, Spipo0G0030900, Spipo0G0031200, Spipo0G0034500, Spipo0G0034900, Spipo0G0035700, Spipo0G0036200, Spipo0G0036800, Spipo0G0036900, Spipo0G0037300, Spipo0G0039900, Spipo0G0040200, Spipo0G0040600,
Spipo0G0041200, Spipo0G0041700, Spipo0G0044300, Spipo0G0044600, Spipo0G0046400, Spipo0G0047000, Spipo0G0047600, Spipo0G0048800, Spipo0G0048900, Spipo0G0049700, Spipo0G0051600, Spipo0G0051900, Spipo0G0052000, Spipo0G0052800, Spipo0G0052900, Spipo0G0053000, Spipo0G0053500, Spipo0G0054500, Spipo0G0056300, Spipo0G0056400, Spipo0G0056600, Spipo0G0058100, Spipo0G0061800, Spipo0G0065100, Spipo0G0066200,
Spipo0G0068700, Spipo0G0069200, Spipo0G0071400, Spipo0G0071700, Spipo0G0072500, Spipo0G0073200, Spipo0G0075300, Spipo0G0075500, Spipo0G0075600, Spipo0G0077000, Spipo0G0083300, Spipo0G0083400, Spipo0G0084400, Spipo0G0084700, Spipo0G0084900, Spipo0G0086300, Spipo0G0087200, Spipo0G0087400, Spipo0G0087700, Spipo0G0088600, Spipo0G0088800, Spipo0G0092000, Spipo0G0093100, Spipo0G0094000, Spipo0G0094300,
Spipo0G0096400, Spipo0G0097000, Spipo0G0098500, Spipo0G0098700, Spipo0G0099700, Spipo0G0099900, Spipo0G0101400, Spipo0G0102400, Spipo0G0104600, Spipo0G0104900, Spipo0G0105700, Spipo0G0108000, Spipo0G0108200, Spipo0G0110000, Spipo0G0110600, Spipo0G0110700, Spipo0G0113200, Spipo0G0114800, Spipo0G0115100, Spipo0G0115500, Spipo0G0118500, Spipo0G0119200, Spipo0G0119400, Spipo0G0119500, Spipo0G0119800,
Spipo0G0119900, Spipo0G0120100, Spipo0G0120500, Spipo0G0121700, Spipo0G0122900, Spipo0G0123100, Spipo0G0124500, Spipo0G0126100, Spipo0G0126500, Spipo0G0128100, Spipo0G0128200, Spipo0G0128600, Spipo0G0129200, Spipo0G0130700, Spipo0G0132600, Spipo0G0135900, Spipo0G0136200, Spipo0G0137200, Spipo0G0137800, Spipo0G0140400, Spipo0G0142200, Spipo0G0142600, Spipo0G0142700, Spipo0G0144100, Spipo0G0145500,
Spipo0G0146600, Spipo0G0151700, Spipo0G0152300, Spipo0G0152800, Spipo0G0153400, Spipo0G0154100, Spipo0G0155700, Spipo0G0155800, Spipo0G0156900, Spipo0G0157000, Spipo0G0158000, Spipo0G0158700, Spipo0G0162400, Spipo0G0163700, Spipo0G0164800, Spipo0G0165400, Spipo0G0167000, Spipo0G0167500, Spipo0G0169300, Spipo0G0169800, Spipo0G0170200, Spipo0G0170700, Spipo0G0170800, Spipo0G0171400, Spipo0G0172600,
Spipo0G0174100, Spipo0G0175100, Spipo0G0178400, Spipo0G0178600, Spipo0G0179200, Spipo0G0180200, Spipo0G0180600, Spipo0G0182500, Spipo0G0184600, Spipo0G0185100, Spipo0G0185200, Spipo0G0186300, Spipo0G0187800, Spipo0G0190700, Spipo10G0002000, Spipo10G0002400, Spipo10G0003700, Spipo10G0003800, Spipo10G0004200, Spipo10G0004400, Spipo10G0004800, Spipo10G0004900, Spipo10G0005000, Spipo10G0005200, Spipo10G0005700,
Spipo10G0006000, Spipo10G0006300, Spipo10G0007000, Spipo10G0007700, Spipo10G0010200, Spipo10G0013400, Spipo10G0014700, Spipo10G0016200, Spipo10G0016800, Spipo10G0016900, Spipo10G0018100, Spipo10G0019900, Spipo10G0020300, Spipo10G0022800, Spipo10G0026200, Spipo10G0026400, Spipo10G0028800, Spipo10G0029400, Spipo10G0032300, Spipo10G0032900, Spipo10G0033800, Spipo10G0035100, Spipo10G0037400, Spipo10G0040100, Spipo10G0041100,
Spipo10G0041300, Spipo10G0041700, Spipo10G0044500, Spipo10G0045100, Spipo10G0045200, Spipo10G0045400, Spipo10G0045500, Spipo10G0052400, Spipo10G0053000, Spipo10G0053700, Spipo10G0054800, Spipo10G0055200, Spipo10G0055600, Spipo10G0056200, Spipo10G0056300, Spipo10G0056400, Spipo10G0057000, Spipo11G0000900, Spipo11G0001700, Spipo11G0003300, Spipo11G0003400, Spipo11G0003500, Spipo11G0005200, Spipo11G0005400, Spipo11G0008600,
Spipo11G0010200, Spipo11G0010400, Spipo11G0010500, Spipo11G0010700, Spipo11G0012000, Spipo11G0012700, Spipo11G0013300, Spipo11G0014300, Spipo11G0015900, Spipo11G0016900, Spipo11G0017600, Spipo11G0017900, Spipo11G0018100, Spipo11G0021200, Spipo11G0023100, Spipo11G0024700, Spipo11G0026700, Spipo11G0028100, Spipo11G0030900, Spipo11G0032300, Spipo11G0033800, Spipo11G0034900, Spipo11G0035000, Spipo11G0035100, Spipo11G0037700,
Spipo11G0039600, Spipo11G0040000, Spipo11G0040300, Spipo11G0040800, Spipo11G0040900, Spipo11G0041700, Spipo11G0042500, Spipo11G0042600, Spipo11G0042800, Spipo11G0043400, Spipo11G0043900, Spipo11G0046000, Spipo11G0046800, Spipo11G0046900, Spipo11G0047000, Spipo11G0049000, Spipo11G0049800, Spipo11G0051000, Spipo11G0051800, Spipo11G0053800, Spipo11G0054000, Spipo11G0054800, Spipo11G0055000, Spipo11G0055800, Spipo11G0056900,
Spipo11G0059800, Spipo11G0065000, Spipo11G0065100, Spipo12G0002800, Spipo12G0004000, Spipo12G0004100, Spipo12G0005300, Spipo12G0006000, Spipo12G0006900, Spipo12G0007500, Spipo12G0009100, Spipo12G0009300, Spipo12G0010000, Spipo12G0012200, Spipo12G0012400, Spipo12G0012500, Spipo12G0013200, Spipo12G0013600, Spipo12G0014600, Spipo12G0015000, Spipo12G0016000, Spipo12G0016300, Spipo12G0016600, Spipo12G0017200, Spipo12G0018200,
Spipo12G0019800, Spipo12G0022100, Spipo12G0024000, Spipo12G0025700, Spipo12G0025800, Spipo12G0027500, Spipo12G0027700, Spipo12G0031400, Spipo12G0033100, Spipo12G0034500, Spipo12G0035800, Spipo12G0036800, Spipo12G0036900, Spipo12G0037200, Spipo12G0038600, Spipo12G0040300, Spipo12G0041400, Spipo12G0041500, Spipo12G0041600, Spipo12G0042000, Spipo12G0042200, Spipo12G0042300, Spipo12G0042400, Spipo12G0042700, Spipo12G0042800,
Spipo12G0043600, Spipo12G0045800, Spipo12G0047100, Spipo12G0050000, Spipo12G0050600, Spipo12G0054700, Spipo12G0054800, Spipo12G0055800, Spipo12G0056100, Spipo12G0056300, Spipo12G0056400, Spipo12G0057400, Spipo12G0057900, Spipo12G0058300, Spipo12G0058700, Spipo12G0059200, Spipo12G0060300, Spipo12G0061400, Spipo12G0062900, Spipo12G0066000, Spipo12G0066300, Spipo13G0002900, Spipo13G0005100, Spipo13G0005800, Spipo13G0006600,
Spipo13G0006700, Spipo13G0008800, Spipo13G0008900, Spipo13G0009500, Spipo13G0010600, Spipo13G0013400, Spipo13G0014200, Spipo13G0014800, Spipo13G0015600, Spipo13G0016800, Spipo13G0017500, Spipo13G0018000, Spipo13G0018200, Spipo13G0018300, Spipo13G0018900, Spipo13G0020500, Spipo13G0021100, Spipo13G0021500, Spipo13G0021800, Spipo13G0022800, Spipo13G0023400, Spipo13G0024400, Spipo13G0024900, Spipo13G0025700, Spipo13G0027000,
Spipo13G0027300, Spipo13G0027500, Spipo13G0027600, Spipo13G0029700, Spipo13G0030000, Spipo13G0030800, Spipo13G0031000, Spipo13G0031100, Spipo13G0031300, Spipo13G0032000, Spipo13G0032300, Spipo13G0033200, Spipo13G0033300, Spipo13G0033400, Spipo13G0034200, Spipo13G0040200, Spipo13G0040400, Spipo13G0044100, Spipo13G0046600, Spipo13G0048200, Spipo13G0048300, Spipo13G0049600, Spipo13G0051200, Spipo13G0052800, Spipo13G0052900,
Spipo13G0053600, Spipo13G0053700, Spipo13G0054700, Spipo13G0055800, Spipo13G0057200, Spipo14G0000800, Spipo14G0002700, Spipo14G0002900, Spipo14G0006600, Spipo14G0007300, Spipo14G0007600, Spipo14G0007800, Spipo14G0008100, Spipo14G0008300, Spipo14G0008400, Spipo14G0008700, Spipo14G0008900, Spipo14G0009900, Spipo14G0010300, Spipo14G0011700, Spipo14G0012000, Spipo14G0016000, Spipo14G0016300, Spipo14G0017700, Spipo14G0017800,
Spipo14G0018300, Spipo14G0018400, Spipo14G0024000, Spipo14G0025000, Spipo14G0026400, Spipo14G0026900, Spipo14G0027400, Spipo14G0027800, Spipo14G0028000, Spipo14G0029000, Spipo14G0029300, Spipo14G0029800, Spipo14G0030000, Spipo14G0030600, Spipo14G0030700, Spipo14G0030900, Spipo14G0031000, Spipo14G0031400, Spipo14G0032700, Spipo14G0033700, Spipo14G0035000, Spipo14G0036000, Spipo14G0036500, Spipo14G0036600, Spipo14G0036700,
Spipo14G0038200, Spipo14G0038500, Spipo14G0038900, Spipo14G0039200, Spipo14G0039600, Spipo14G0041200, Spipo14G0041400, Spipo14G0041700, Spipo14G0042200, Spipo14G0043100, Spipo14G0044200, Spipo14G0044800, Spipo14G0045000, Spipo14G0045900, Spipo14G0048000, Spipo14G0049300, Spipo14G0049600, Spipo14G0049700, Spipo14G0050600, Spipo14G0050700, Spipo14G0050900, Spipo14G0052900, Spipo14G0053500, Spipo14G0054100, Spipo14G0054600,
Spipo14G0057100, Spipo14G0057600, Spipo14G0057900, Spipo14G0058300, Spipo15G0000900, Spipo15G0001100, Spipo15G0003600, Spipo15G0004500, Spipo15G0006300, Spipo15G0007200, Spipo15G0007300, Spipo15G0008300, Spipo15G0009700, Spipo15G0010500, Spipo15G0011400, Spipo15G0011600, Spipo15G0012200, Spipo15G0014400, Spipo15G0017300, Spipo15G0019300, Spipo15G0022400, Spipo15G0024400, Spipo15G0026800, Spipo15G0027800, Spipo15G0028300,
Spipo15G0031600, Spipo15G0032000, Spipo15G0033500, Spipo15G0033600, Spipo15G0034500, Spipo15G0037000, Spipo15G0039100, Spipo15G0039700, Spipo15G0043600, Spipo15G0045100, Spipo16G0000400, Spipo16G0001500, Spipo16G0001700, Spipo16G0002200, Spipo16G0004000, Spipo16G0004400, Spipo16G0005500, Spipo16G0007000, Spipo16G0009200, Spipo16G0009700, Spipo16G0010800, Spipo16G0010900, Spipo16G0012000, Spipo16G0014600, Spipo16G0015000,
Spipo16G0018100, Spipo16G0018200, Spipo16G0019500, Spipo16G0020600, Spipo16G0020700, Spipo16G0020900, Spipo16G0021800, Spipo16G0022300, Spipo16G0022400, Spipo16G0022500, Spipo16G0023200, Spipo16G0024400, Spipo16G0024600, Spipo16G0024700, Spipo16G0026100, Spipo16G0026200, Spipo16G0026900, Spipo16G0027000, Spipo16G0027100, Spipo16G0027300, Spipo16G0028400, Spipo16G0029600, Spipo16G0029900, Spipo16G0034100, Spipo16G0034300,
Spipo16G0034900, Spipo16G0035100, Spipo16G0037000, Spipo16G0037100, Spipo16G0037500, Spipo16G0043100, Spipo16G0044600, Spipo16G0044700, Spipo16G0044800, Spipo16G0045000, Spipo16G0045400, Spipo16G0046800, Spipo16G0047200, Spipo16G0048100, Spipo16G0048200, Spipo16G0049500, Spipo16G0050200, Spipo16G0050600, Spipo16G0051100, Spipo16G0051200, Spipo16G0053700, Spipo16G0054300, Spipo16G0055600, Spipo17G0000200, Spipo17G0000800,
Spipo17G0001700, Spipo17G0002700, Spipo17G0004300, Spipo17G0005500, Spipo17G0006700, Spipo17G0006800, Spipo17G0007600, Spipo17G0007900, Spipo17G0008200, Spipo17G0009600, Spipo17G0011800, Spipo17G0014400, Spipo17G0017000, Spipo17G0019000, Spipo17G0019800, Spipo17G0020500, Spipo17G0021500, Spipo17G0021700, Spipo17G0021800, Spipo17G0022700, Spipo17G0022800, Spipo17G0023400, Spipo17G0024100, Spipo17G0024300, Spipo17G0025800,
Spipo17G0026000, Spipo17G0026700, Spipo17G0028800, Spipo17G0031300, Spipo17G0031700, Spipo17G0033400, Spipo17G0034400, Spipo17G0036000, Spipo17G0036100, Spipo17G0039000, Spipo17G0039800, Spipo17G0041700, Spipo17G0041800, Spipo17G0043200, Spipo17G0044100, Spipo17G0045300, Spipo17G0045700, Spipo17G0047800, Spipo17G0049100, Spipo17G0049200, Spipo17G0049500, Spipo18G0000500, Spipo18G0002300, Spipo18G0002400, Spipo18G0003400,
Spipo18G0005000, Spipo18G0006600, Spipo18G0007600, Spipo18G0008500, Spipo18G0008600, Spipo18G0008800, Spipo18G0008900, Spipo18G0009800, Spipo18G0010700, Spipo18G0010800, Spipo18G0012100, Spipo18G0014300, Spipo18G0015300, Spipo18G0015600, Spipo18G0016400, Spipo18G0016900, Spipo18G0017200, Spipo18G0018300, Spipo18G0018800, Spipo18G0019700, Spipo18G0020800, Spipo18G0020900, Spipo18G0021200, Spipo18G0022100, Spipo18G0022400,
Spipo18G0023800, Spipo18G0029600, Spipo18G0029700, Spipo18G0030100, Spipo18G0032200, Spipo18G0034400, Spipo18G0035300, Spipo18G0036500, Spipo18G0037200, Spipo18G0039200, Spipo18G0039300, Spipo19G0003100, Spipo19G0004500, Spipo19G0005000, Spipo19G0005200, Spipo19G0008100, Spipo19G0009100, Spipo19G0009400, Spipo19G0009700, Spipo19G0009900, Spipo19G0010000, Spipo19G0011200, Spipo19G0012400, Spipo19G0014400, Spipo19G0016800,
Spipo19G0017000, Spipo19G0019100, Spipo19G0021000, Spipo19G0022500, Spipo19G0024400, Spipo19G0024500, Spipo19G0024700, Spipo19G0025100, Spipo19G0025800, Spipo19G0026200, Spipo19G0026500, Spipo19G0028600, Spipo19G0031600, Spipo19G0032300, Spipo19G0033700, Spipo19G0034200, Spipo19G0035100, Spipo19G0035200, Spipo19G0035900, Spipo19G0037600, Spipo19G0037800, Spipo1G0000500, Spipo1G0001300, Spipo1G0002100, Spipo1G0003800,
Spipo1G0004600, Spipo1G0004700, Spipo1G0005500, Spipo1G0005900, Spipo1G0006300, Spipo1G0006400, Spipo1G0006800, Spipo1G0008700, Spipo1G0012000, Spipo1G0013200, Spipo1G0015000, Spipo1G0019900, Spipo1G0020300, Spipo1G0022100, Spipo1G0022400, Spipo1G0022900, Spipo1G0023500, Spipo1G0023600, Spipo1G0023700, Spipo1G0023900, Spipo1G0030700, Spipo1G0031100, Spipo1G0031900, Spipo1G0033100, Spipo1G0034700,
Spipo1G0035000, Spipo1G0035500, Spipo1G0035800, Spipo1G0036300, Spipo1G0037500, Spipo1G0039100, Spipo1G0040200, Spipo1G0043400, Spipo1G0045600, Spipo1G0045700, Spipo1G0046900, Spipo1G0051000, Spipo1G0052000, Spipo1G0052400, Spipo1G0052500, Spipo1G0054900, Spipo1G0055200, Spipo1G0057300, Spipo1G0059300, Spipo1G0060000, Spipo1G0061800, Spipo1G0062000, Spipo1G0062200, Spipo1G0063300, Spipo1G0064500,
Spipo1G0066600, Spipo1G0067100, Spipo1G0068100, Spipo1G0069400, Spipo1G0069500, Spipo1G0070400, Spipo1G0070900, Spipo1G0071200, Spipo1G0071900, Spipo1G0073200, Spipo1G0073300, Spipo1G0073400, Spipo1G0074400, Spipo1G0074500, Spipo1G0075100, Spipo1G0075300, Spipo1G0078600, Spipo1G0078700, Spipo1G0079300, Spipo1G0081800, Spipo1G0083000, Spipo1G0083300, Spipo1G0083600, Spipo1G0084800, Spipo1G0086200,
Spipo1G0086700, Spipo1G0087100, Spipo1G0087500, Spipo1G0087700, Spipo1G0088900, Spipo1G0090200, Spipo1G0090300, Spipo1G0092400, Spipo1G0093200, Spipo1G0093500, Spipo1G0094300, Spipo1G0095700, Spipo1G0096000, Spipo1G0096500, Spipo1G0098400, Spipo1G0099100, Spipo1G0101000, Spipo1G0101700, Spipo1G0102000, Spipo1G0102100, Spipo1G0102300, Spipo1G0103500, Spipo1G0103700, Spipo1G0103800, Spipo1G0104100,
Spipo1G0105500, Spipo1G0106100, Spipo1G0106200, Spipo1G0106300, Spipo1G0106500, Spipo1G0106600, Spipo1G0108100, Spipo1G0109500, Spipo1G0109600, Spipo1G0110200, Spipo1G0111600, Spipo1G0112000, Spipo1G0112800, Spipo1G0113100, Spipo1G0113800, Spipo1G0114600, Spipo1G0115000, Spipo1G0115600, Spipo1G0115900, Spipo1G0116000, Spipo1G0116500, Spipo1G0117100, Spipo1G0117800, Spipo1G0119100, Spipo1G0119300,
Spipo1G0120000, Spipo1G0121900, Spipo1G0123000, Spipo1G0123900, Spipo1G0124300, Spipo1G0124400, Spipo1G0124600, Spipo1G0125100, Spipo20G0002100, Spipo20G0003000, Spipo20G0003600, Spipo20G0004800, Spipo20G0005400, Spipo20G0006200, Spipo20G0008500, Spipo20G0009500, Spipo20G0010600, Spipo20G0012300, Spipo20G0012400, Spipo20G0012600, Spipo20G0013800, Spipo20G0018600, Spipo20G0019000, Spipo20G0019600, Spipo20G0020200,
Spipo20G0023200, Spipo20G0023300, Spipo20G0024300, Spipo20G0025400, Spipo20G0025500, Spipo20G0027500, Spipo20G0029600, Spipo20G0029800, Spipo20G0029900, Spipo20G0030100, Spipo20G0032400, Spipo20G0033800, Spipo20G0036700, Spipo20G0036800, Spipo20G0038100, Spipo21G0002800, Spipo21G0005400, Spipo21G0006400, Spipo21G0007400, Spipo21G0007500, Spipo21G0009000, Spipo21G0009200, Spipo21G0013300, Spipo21G0013600, Spipo21G0014000,
Spipo21G0014200, Spipo21G0016800, Spipo21G0018700, Spipo21G0019000, Spipo21G0024000, Spipo21G0024100, Spipo21G0025900, Spipo21G0026400, Spipo21G0027000, Spipo21G0028500, Spipo21G0028600, Spipo21G0029600, Spipo21G0032600, Spipo21G0032900, Spipo21G0033800, Spipo21G0034300, Spipo21G0034700, Spipo21G0035600, Spipo21G0036600, Spipo21G0037700, Spipo21G0040200, Spipo21G0040300, Spipo21G0042100, Spipo21G0042200, Spipo22G0000100,
Spipo22G0001300, Spipo22G0001400, Spipo22G0002300, Spipo22G0002400, Spipo22G0003700, Spipo22G0005700, Spipo22G0013300, Spipo22G0015300, Spipo22G0015700, Spipo22G0015900, Spipo22G0016900, Spipo22G0017100, Spipo22G0018700, Spipo22G0019000, Spipo22G0019300, Spipo22G0020100, Spipo22G0020300, Spipo22G0020400, Spipo22G0020600, Spipo22G0022500, Spipo22G0023500, Spipo22G0023600, Spipo22G0023900, Spipo22G0024000, Spipo22G0024400,
Spipo22G0024800, Spipo22G0025300, Spipo22G0027500, Spipo22G0029000, Spipo22G0029600, Spipo22G0030300, Spipo22G0030600, Spipo22G0031300, Spipo22G0032700, Spipo22G0033100, Spipo22G0034400, Spipo22G0034500, Spipo22G0034600, Spipo22G0035200, Spipo22G0038200, Spipo22G0039000, Spipo22G0040100, Spipo22G0043000, Spipo22G0043100, Spipo22G0044000, Spipo22G0044100, Spipo23G0002700, Spipo23G0003100, Spipo23G0003300, Spipo23G0004400,
Spipo23G0005800, Spipo23G0006500, Spipo23G0006600, Spipo23G0007600, Spipo23G0008700, Spipo23G0009200, Spipo23G0011000, Spipo23G0011100, Spipo23G0015500, Spipo23G0016600, Spipo23G0016800, Spipo23G0017600, Spipo23G0018300, Spipo23G0025100, Spipo23G0026100, Spipo23G0026500, Spipo23G0029100, Spipo23G0029200, Spipo23G0029800, Spipo23G0031200, Spipo23G0031600, Spipo23G0031800, Spipo23G0032400, Spipo23G0033300, Spipo23G0036000,
Spipo23G0038900, Spipo23G0039100, Spipo23G0039400, Spipo23G0039500, Spipo23G0040100, Spipo23G0040300, Spipo23G0042700, Spipo24G0000300, Spipo24G0000500, Spipo24G0000800, Spipo24G0001300, Spipo24G0001600, Spipo24G0002200, Spipo24G0004200, Spipo24G0004900, Spipo24G0005700, Spipo24G0005900, Spipo24G0009100, Spipo24G0009900, Spipo24G0010100, Spipo24G0010600, Spipo24G0011700, Spipo24G0011800, Spipo24G0012000, Spipo24G0013000,
Spipo24G0013100, Spipo24G0013700, Spipo24G0014000, Spipo24G0019200, Spipo24G0020300, Spipo24G0023600, Spipo24G0023800, Spipo24G0024500, Spipo24G0024800, Spipo24G0025000, Spipo24G0025400, Spipo24G0027300, Spipo24G0028600, Spipo24G0029100, Spipo24G0029600, Spipo24G0031600, Spipo25G0000200, Spipo25G0000300, Spipo25G0001400, Spipo25G0001900, Spipo25G0002100, Spipo25G0002400, Spipo25G0003600, Spipo25G0003800, Spipo25G0004900,
Spipo25G0007000, Spipo25G0008400, Spipo25G0012400, Spipo25G0015100, Spipo25G0017100, Spipo25G0017400, Spipo26G0001400, Spipo26G0007200, Spipo26G0009700, Spipo26G0011300, Spipo26G0012800, Spipo26G0013000, Spipo26G0015900, Spipo26G0019200, Spipo26G0019600, Spipo26G0020300, Spipo26G0020800, Spipo26G0021300, Spipo26G0022400, Spipo26G0022900, Spipo26G0023300, Spipo26G0023800, Spipo26G0025100, Spipo26G0028500, Spipo26G0029400,
Spipo26G0029500, Spipo26G0029700, Spipo26G0030000, Spipo27G0002500, Spipo27G0003100, Spipo27G0005000, Spipo27G0005200, Spipo27G0007600, Spipo27G0009900, Spipo27G0010000, Spipo27G0011300, Spipo27G0012100, Spipo27G0012800, Spipo27G0013700, Spipo27G0013800, Spipo27G0015500, Spipo27G0016300, Spipo27G0017500, Spipo27G0017600, Spipo27G0018100, Spipo27G0018600, Spipo27G0019900, Spipo27G0020200, Spipo28G0001000, Spipo28G0001900,
Spipo28G0002300, Spipo28G0002800, Spipo28G0003600, Spipo28G0003700, Spipo28G0004900, Spipo28G0005100, Spipo28G0005300, Spipo28G0007000, Spipo28G0008000, Spipo28G0010000, Spipo28G0010300, Spipo28G0011700, Spipo28G0012400, Spipo28G0014700, Spipo28G0017300, Spipo28G0019300, Spipo28G0021100, Spipo28G0022700, Spipo28G0023700, Spipo28G0023900, Spipo28G0024000, Spipo28G0025200, Spipo28G0026000, Spipo29G0000600, Spipo29G0001200,
Spipo29G0001300, Spipo29G0001400, Spipo29G0001500, Spipo29G0002400, Spipo29G0002900, Spipo29G0003000, Spipo29G0003300, Spipo29G0003900, Spipo29G0004900, Spipo29G0008700, Spipo29G0010800, Spipo29G0011700, Spipo29G0012900, Spipo29G0013000, Spipo29G0014100, Spipo29G0016200, Spipo29G0018200, Spipo29G0020500, Spipo29G0021100, Spipo29G0022900, Spipo29G0023800, Spipo29G0024200, Spipo29G0024300, Spipo29G0025300, Spipo29G0026100,
Spipo29G0028000, Spipo29G0028400, Spipo29G0028500, Spipo29G0028700, Spipo29G0029000, Spipo2G0000900, Spipo2G0001000, Spipo2G0001700, Spipo2G0002500, Spipo2G0003000, Spipo2G0004100, Spipo2G0004300, Spipo2G0007600, Spipo2G0008000, Spipo2G0009900, Spipo2G0010100, Spipo2G0010700, Spipo2G0011400, Spipo2G0013100, Spipo2G0013500, Spipo2G0013900, Spipo2G0016300, Spipo2G0017600, Spipo2G0018700, Spipo2G0019800,
Spipo2G0020300, Spipo2G0021900, Spipo2G0023200, Spipo2G0026400, Spipo2G0027700, Spipo2G0029000, Spipo2G0029100, Spipo2G0031000, Spipo2G0031700, Spipo2G0032000, Spipo2G0033000, Spipo2G0034600, Spipo2G0035000, Spipo2G0035100, Spipo2G0035600, Spipo2G0038100, Spipo2G0038200, Spipo2G0038900, Spipo2G0040200, Spipo2G0040500, Spipo2G0042400, Spipo2G0043300, Spipo2G0043600, Spipo2G0044600, Spipo2G0044900,
Spipo2G0045200, Spipo2G0046600, Spipo2G0046700, Spipo2G0048000, Spipo2G0051200, Spipo2G0052000, Spipo2G0052600, Spipo2G0059700, Spipo2G0062000, Spipo2G0062700, Spipo2G0063100, Spipo2G0063300, Spipo2G0064000, Spipo2G0065000, Spipo2G0065200, Spipo2G0065400, Spipo2G0065500, Spipo2G0065800, Spipo2G0067000, Spipo2G0067600, Spipo2G0068200, Spipo2G0068400, Spipo2G0069000, Spipo2G0070200, Spipo2G0070900,
Spipo2G0072100, Spipo2G0072600, Spipo2G0072700, Spipo2G0073100, Spipo2G0073700, Spipo2G0075800, Spipo2G0076500, Spipo2G0077800, Spipo2G0077900, Spipo2G0081600, Spipo2G0081700, Spipo2G0082400, Spipo2G0084500, Spipo2G0085100, Spipo2G0090500, Spipo2G0091300, Spipo2G0091800, Spipo2G0092800, Spipo2G0094100, Spipo2G0096100, Spipo2G0100900, Spipo2G0101800, Spipo2G0104100, Spipo2G0104300, Spipo2G0104600,
Spipo2G0106800, Spipo2G0109800, Spipo2G0111400, Spipo2G0112500, Spipo2G0112600, Spipo2G0115500, Spipo2G0115800, Spipo2G0115900, Spipo2G0116300, Spipo2G0116900, Spipo2G0117500, Spipo2G0119900, Spipo2G0120000, Spipo2G0123400, Spipo2G0123500, Spipo2G0124300, Spipo2G0124700, Spipo2G0125000, Spipo2G0125100, Spipo2G0125200, Spipo2G0125700, Spipo2G0126900, Spipo30G0001900, Spipo30G0002000, Spipo30G0002700,
Spipo30G0004200, Spipo30G0004400, Spipo30G0006700, Spipo30G0007600, Spipo30G0009600, Spipo30G0011600, Spipo30G0012000, Spipo30G0014700, Spipo30G0015000, Spipo30G0015800, Spipo30G0015900, Spipo30G0016300, Spipo30G0016500, Spipo31G0001200, Spipo31G0002600, Spipo31G0004800, Spipo31G0006000, Spipo31G0006900, Spipo31G0011700, Spipo31G0011800, Spipo31G0012800, Spipo31G0013600, Spipo32G0000100, Spipo32G0000800, Spipo32G0003100,
Spipo32G0003200, Spipo32G0004400, Spipo32G0006200, Spipo32G0006800, Spipo32G0007200, Spipo32G0007500, Spipo32G0009100, Spipo32G0009800, Spipo32G0010000, Spipo32G0013300, Spipo3G0002900, Spipo3G0004000, Spipo3G0004800, Spipo3G0005800, Spipo3G0005900, Spipo3G0006700, Spipo3G0006800, Spipo3G0009100, Spipo3G0010100, Spipo3G0011800, Spipo3G0013300, Spipo3G0015900, Spipo3G0016000, Spipo3G0025100, Spipo3G0028000,
Spipo3G0030500, Spipo3G0031400, Spipo3G0033200, Spipo3G0033400, Spipo3G0034800, Spipo3G0035100, Spipo3G0035400, Spipo3G0037900, Spipo3G0038000, Spipo3G0038100, Spipo3G0038300, Spipo3G0039400, Spipo3G0041200, Spipo3G0042300, Spipo3G0044000, Spipo3G0049600, Spipo3G0057400, Spipo3G0060200, Spipo3G0060900, Spipo3G0061500, Spipo3G0061800, Spipo3G0065200, Spipo3G0065300, Spipo3G0065500, Spipo3G0066300,
Spipo3G0070300, Spipo3G0070600, Spipo3G0070700, Spipo3G0072700, Spipo3G0073700, Spipo3G0077500, Spipo3G0078900, Spipo3G0079300, Spipo3G0080000, Spipo3G0081400, Spipo3G0083300, Spipo3G0083600, Spipo3G0083700, Spipo3G0085000, Spipo3G0087700, Spipo3G0088000, Spipo3G0089900, Spipo3G0090000, Spipo3G0090800, Spipo3G0091500, Spipo3G0092400, Spipo3G0094400, Spipo3G0094500, Spipo3G0095700, Spipo3G0098200,
Spipo3G0100200, Spipo3G0100300, Spipo3G0101000, Spipo3G0102600, Spipo3G0103400, Spipo3G0103800, Spipo3G0104300, Spipo3G0105600, Spipo3G0106600, Spipo3G0108900, Spipo3G0109300, Spipo3G0110400, Spipo3G0110900, Spipo3G0112000, Spipo3G0112700, Spipo3G0113500, Spipo4G0000400, Spipo4G0001500, Spipo4G0001600, Spipo4G0002800, Spipo4G0003000, Spipo4G0003400, Spipo4G0003900, Spipo4G0005300, Spipo4G0005700,
Spipo4G0007700, Spipo4G0007900, Spipo4G0008000, Spipo4G0008700, Spipo4G0009600, Spipo4G0009900, Spipo4G0010100, Spipo4G0012400, Spipo4G0012600, Spipo4G0013100, Spipo4G0013300, Spipo4G0014600, Spipo4G0015000, Spipo4G0015800, Spipo4G0020300, Spipo4G0022400, Spipo4G0025800, Spipo4G0026800, Spipo4G0028400, Spipo4G0029000, Spipo4G0034400, Spipo4G0035700, Spipo4G0037500, Spipo4G0037800, Spipo4G0038200,
Spipo4G0038900, Spipo4G0039500, Spipo4G0040300, Spipo4G0041300, Spipo4G0041900, Spipo4G0042400, Spipo4G0042700, Spipo4G0046700, Spipo4G0047400, Spipo4G0047700, Spipo4G0050000, Spipo4G0050600, Spipo4G0051700, Spipo4G0053500, Spipo4G0056600, Spipo4G0058300, Spipo4G0058700, Spipo4G0059900, Spipo4G0060300, Spipo4G0061000, Spipo4G0061700, Spipo4G0061800, Spipo4G0061900, Spipo4G0062600, Spipo4G0065600,
Spipo4G0066700, Spipo4G0068000, Spipo4G0068400, Spipo4G0069100, Spipo4G0069200, Spipo4G0069500, Spipo4G0070300, Spipo4G0072200, Spipo4G0073000, Spipo4G0073200, Spipo4G0074600, Spipo4G0077900, Spipo4G0079100, Spipo4G0081600, Spipo4G0084500, Spipo4G0085400, Spipo4G0085600, Spipo4G0088400, Spipo4G0089400, Spipo4G0090400, Spipo4G0090500, Spipo4G0090600, Spipo4G0090800, Spipo4G0091400, Spipo4G0092700,
Spipo4G0094400, Spipo4G0094500, Spipo4G0097900, Spipo4G0098600, Spipo4G0099500, Spipo4G0102000, Spipo4G0104500, Spipo4G0106400, Spipo4G0107100, Spipo4G0107500, Spipo4G0108400, Spipo4G0108800, Spipo4G0108900, Spipo4G0109100, Spipo4G0109400, Spipo4G0109900, Spipo4G0110200, Spipo4G0112000, Spipo4G0112600, Spipo4G0114600, Spipo4G0115400, Spipo4G0115500, Spipo5G0001300, Spipo5G0002600, Spipo5G0004100,
Spipo5G0006400, Spipo5G0006500, Spipo5G0006600, Spipo5G0006800, Spipo5G0008900, Spipo5G0009000, Spipo5G0009300, Spipo5G0010000, Spipo5G0011400, Spipo5G0013700, Spipo5G0013800, Spipo5G0014900, Spipo5G0017400, Spipo5G0017600, Spipo5G0018000, Spipo5G0018400, Spipo5G0019500, Spipo5G0020300, Spipo5G0024000, Spipo5G0024400, Spipo5G0024800, Spipo5G0028800, Spipo5G0029300, Spipo5G0029400, Spipo5G0029600,
Spipo5G0031300, Spipo5G0032900, Spipo5G0033300, Spipo5G0033800, Spipo5G0035600, Spipo5G0036000, Spipo5G0039300, Spipo5G0040200, Spipo5G0041100, Spipo5G0042700, Spipo5G0044300, Spipo5G0044900, Spipo5G0047400, Spipo5G0047800, Spipo5G0048300, Spipo5G0048500, Spipo5G0048600, Spipo5G0049200, Spipo5G0049400, Spipo5G0049800, Spipo5G0051700, Spipo5G0052100, Spipo5G0053200, Spipo5G0053800, Spipo5G0053900,
Spipo5G0054200, Spipo5G0054300, Spipo5G0055500, Spipo5G0056900, Spipo5G0059500, Spipo5G0059900, Spipo5G0060000, Spipo5G0060100, Spipo5G0060200, Spipo5G0060400, Spipo5G0061600, Spipo5G0064900, Spipo5G0068100, Spipo5G0068500, Spipo5G0069300, Spipo5G0069900, Spipo5G0070000, Spipo5G0070300, Spipo5G0071100, Spipo5G0071900, Spipo5G0072700, Spipo5G0075000, Spipo6G0000900, Spipo6G0001100, Spipo6G0001500,
Spipo6G0002700, Spipo6G0004900, Spipo6G0005500, Spipo6G0008200, Spipo6G0008400, Spipo6G0009200, Spipo6G0010600, Spipo6G0011900, Spipo6G0012300, Spipo6G0012400, Spipo6G0012900, Spipo6G0014400, Spipo6G0015300, Spipo6G0015600, Spipo6G0016000, Spipo6G0016800, Spipo6G0017000, Spipo6G0017700, Spipo6G0017900, Spipo6G0018000, Spipo6G0019000, Spipo6G0019900, Spipo6G0020400, Spipo6G0022800, Spipo6G0025000,
Spipo6G0026600, Spipo6G0026700, Spipo6G0027500, Spipo6G0027600, Spipo6G0027800, Spipo6G0028200, Spipo6G0028400, Spipo6G0029100, Spipo6G0029200, Spipo6G0032100, Spipo6G0034300, Spipo6G0034900, Spipo6G0035300, Spipo6G0035900, Spipo6G0036600, Spipo6G0036900, Spipo6G0040500, Spipo6G0042100, Spipo6G0042300, Spipo6G0044000, Spipo6G0044200, Spipo6G0046100, Spipo6G0046200, Spipo6G0046800, Spipo6G0049800,
Spipo6G0052100, Spipo6G0055900, Spipo6G0056200, Spipo6G0058900, Spipo6G0059900, Spipo6G0060000, Spipo6G0060300, Spipo6G0062300, Spipo6G0062400, Spipo6G0062700, Spipo6G0063500, Spipo6G0064000, Spipo6G0064100, Spipo6G0064200, Spipo6G0065300, Spipo6G0066000, Spipo6G0066200, Spipo6G0069600, Spipo6G0069700, Spipo6G0073600, Spipo6G0076200, Spipo7G0000900, Spipo7G0001200, Spipo7G0001400, Spipo7G0002200,
Spipo7G0003100, Spipo7G0005800, Spipo7G0006600, Spipo7G0009100, Spipo7G0012000, Spipo7G0012400, Spipo7G0015700, Spipo7G0017700, Spipo7G0018500, Spipo7G0018800, Spipo7G0019400, Spipo7G0020300, Spipo7G0021600, Spipo7G0022600, Spipo7G0022700, Spipo7G0023900, Spipo7G0024100, Spipo7G0025300, Spipo7G0026200, Spipo7G0026300, Spipo7G0026400, Spipo7G0026500, Spipo7G0028800, Spipo7G0029300, Spipo7G0030700,
Spipo7G0032300, Spipo7G0035100, Spipo7G0037700, Spipo7G0038400, Spipo7G0039400, Spipo7G0041100, Spipo7G0041300, Spipo7G0041400, Spipo7G0042000, Spipo7G0043500, Spipo7G0044500, Spipo7G0044700, Spipo7G0046700, Spipo7G0051300, Spipo7G0051700, Spipo7G0055700, Spipo7G0056800, Spipo7G0057700, Spipo7G0057800, Spipo7G0059000, Spipo7G0059200, Spipo7G0060500, Spipo7G0062100, Spipo7G0062400, Spipo7G0063400,
Spipo7G0064700, Spipo7G0064800, Spipo7G0064900, Spipo7G0065000, Spipo7G0065300, Spipo7G0066000, Spipo7G0066700, Spipo7G0066900, Spipo7G0067900, Spipo7G0068900, Spipo7G0069000, Spipo8G0000600, Spipo8G0001900, Spipo8G0002200, Spipo8G0002300, Spipo8G0002700, Spipo8G0005600, Spipo8G0006000, Spipo8G0006400, Spipo8G0007800, Spipo8G0008700, Spipo8G0009000, Spipo8G0010200, Spipo8G0010600, Spipo8G0011600,
Spipo8G0012200, Spipo8G0013300, Spipo8G0014700, Spipo8G0014800, Spipo8G0015400, Spipo8G0016100, Spipo8G0016600, Spipo8G0017000, Spipo8G0017600, Spipo8G0019300, Spipo8G0019600, Spipo8G0022600, Spipo8G0023400, Spipo8G0023500, Spipo8G0025400, Spipo8G0025700, Spipo8G0026100, Spipo8G0028400, Spipo8G0028500, Spipo8G0028600, Spipo8G0029400, Spipo8G0030100, Spipo8G0031300, Spipo8G0031500, Spipo8G0035000,
Spipo8G0035200, Spipo8G0035700, Spipo8G0035800, Spipo8G0036600, Spipo8G0036700, Spipo8G0037900, Spipo8G0038800, Spipo8G0039000, Spipo8G0041700, Spipo8G0049900, Spipo8G0050000, Spipo8G0050100, Spipo8G0051600, Spipo8G0054600, Spipo8G0055200, Spipo8G0056500, Spipo8G0059700, Spipo8G0062700, Spipo8G0062900, Spipo8G0065900, Spipo8G0066000, Spipo8G0066600, Spipo8G0067600, Spipo8G0070000, Spipo8G0070100,
Spipo8G0070300, Spipo8G0071400, Spipo9G0001700, Spipo9G0002400, Spipo9G0002700, Spipo9G0004100, Spipo9G0004200, Spipo9G0004300, Spipo9G0007400, Spipo9G0007700, Spipo9G0008200, Spipo9G0008500, Spipo9G0009000, Spipo9G0009400, Spipo9G0010000, Spipo9G0010500, Spipo9G0011300, Spipo9G0012300, Spipo9G0013000, Spipo9G0014600, Spipo9G0015000, Spipo9G0015100, Spipo9G0015200, Spipo9G0016700, Spipo9G0017600,
Spipo9G0019500, Spipo9G0020900, Spipo9G0024300, Spipo9G0025300, Spipo9G0025800, Spipo9G0026000, Spipo9G0026600, Spipo9G0028000, Spipo9G0029200, Spipo9G0030000, Spipo9G0032600, Spipo9G0035900, Spipo9G0036200, Spipo9G0036900, Spipo9G0037200, Spipo9G0037700, Spipo9G0037800, Spipo9G0038900, Spipo9G0039600, Spipo9G0040100, Spipo9G0040700, Spipo9G0042300, Spipo9G0043000, Spipo9G0043900, Spipo9G0044300,
Spipo9G0048200, Spipo9G0048300, Spipo9G0050700, Spipo9G0054800, Spipo9G0056000, Spipo9G0056400, Spipo9G0056900, Spipo9G0059000, Spipo9G0061900, Spipo9G0062400, Spipo9G0064300, Spipo9G0065600, Spipo9G0065800, Spipo9G0066200, Spipo9G0069200
